Pathway: Valine, leucine and isoleucine biosynthesis - Thermosipho sp. 1070
KEGG pathway ther00290
Organism: Thermosipho sp. 1070 (Prokaryotes > Bacteria > Thermotogota > Thermosipho)
Derived from the reference map by orthology, which does not show that the pathway is active here.
Class: Metabolism > Amino acid metabolism

[Reactions]
3-Methyl-2-oxobutanoic acid => L-Valine. L-Valine + 2-Oxoglutarate <=> 3-Methyl-2-oxobutanoic acid + L-Glutamate (R01214, EC 2.6.1.42). Catalysed by branched-chain amino acid aminotransferase: Y592_04000.
(S)-3-Methyl-2-oxopentanoic acid => L-Isoleucine. L-Isoleucine + 2-Oxoglutarate <=> (S)-3-Methyl-2-oxopentanoic acid + L-Glutamate (R02199, EC 2.6.1.42). Catalysed by branched-chain amino acid aminotransferase: Y592_04000.
L-Leucine <=> 4-Methyl-2-oxopentanoate. L-Leucine + 2-Oxoglutarate <=> 4-Methyl-2-oxopentanoate + L-Glutamate (R01090, EC 2.6.1.42). Catalysed by branched-chain amino acid aminotransferase: Y592_04000.
